EMBL GEMs Roseomonas rosea DSM 14916: Pentose phosphate pathway
Organism: Roseomonas rosea DSM 14916
8 reactions and 7 genes.
The model file names no subsystems; reactions are grouped by the subsystem or pathway that their identifiers have in BiGG, VMH, KEGG or MetaCyc, so a group may be only a fragment of its pathway.

1. 2-dehydro-3-deoxy-phosphogluconate aldolase (EDA), EC 4.1.2.55
   2-Dehydro-3-deoxy-D-gluconate 6-phosphate -> Glyceraldehyde 3-phosphate + Pyruvate  (cytosol)
   Genes: WP_073132741.1

2. Transaldolase (TALA), EC 2.2.1.2
   Glyceraldehyde 3-phosphate + Sedoheptulose 7-phosphate <-> D-Erythrose 4-phosphate + D-Fructose 6-phosphate  (cytosol)
   Genes: WP_073133876.1

3. Sedoheptulose 1,7-bisphosphate D-glyceraldehyde-3-phosphate-lyase (FBA3), EC 4.1.2.13
   Sedoheptulose 1,7-bisphosphate <-> Dihydroxyacetone phosphate + D-Erythrose 4-phosphate  (cytosol)
   Genes: WP_073137060.1

4. Transketolase (TKT2), EC 2.2.1.1
   D-Erythrose 4-phosphate + D-Xylulose 5-phosphate <-> D-Fructose 6-phosphate + Glyceraldehyde 3-phosphate  (cytosol)
   Genes: WP_086062233.1

5. Transketolase (TKT1), EC 2.2.1.1
   Alpha-D-Ribose 5-phosphate + D-Xylulose 5-phosphate <-> Glyceraldehyde 3-phosphate + Sedoheptulose 7-phosphate  (cytosol)
   Genes: WP_086062233.1

6. Glucose 6 phosphate isomerase (G6PI), EC 5.3.1.9
   D-Glucose 6-phosphate <-> Beta D glucose 6 phosphate  (cytosol)
   Genes: WP_073133550.1

7. Ribose-5-phosphate isomerase (RPI), EC 5.3.1.6
   Alpha-D-Ribose 5-phosphate <-> D-Ribulose 5-phosphate  (cytosol)
   Genes: WP_073134902.1

8. Ribulose 5-phosphate 3-epimerase (RPE), EC 5.1.3.1
   D-Ribulose 5-phosphate <-> D-Xylulose 5-phosphate  (cytosol)
   Genes: WP_073140001.1